# Lysine biosynthesis - Actinobacillus succinogenes
KEGG pathway asu00300
Organism: Actinobacillus succinogenes (Prokaryotes > Bacteria > other Gammaproteobacteria > Actinobacillus)
Derived from the reference map by orthology, which does not show that the pathway is active here.
Class: Metabolism > Amino acid metabolism

[Lysine biosynthesis, succinyl-DAP pathway, aspartate => lysine (module M00016, complete in this genome)]
Step 1: L-Aspartate => 4-Phospho-L-aspartate. ATP + L-Aspartate <=> ADP + 4-Phospho-L-aspartate (R00480, EC 2.7.2.4). Catalysed by aspartate kinase: Asuc_0925; bifunctional aspartokinase / homoserine dehydrogenase 1: Asuc_0801.
Step 2: 4-Phospho-L-aspartate => L-Aspartate 4-semialdehyde. L-Aspartate 4-semialdehyde + Orthophosphate + NADP+ <=> 4-Phospho-L-aspartate + NADPH + H+ (R02291, EC 1.2.1.11). Catalysed by aspartate-semialdehyde dehydrogenase: Asuc_0278.
Step 3: L-Aspartate 4-semialdehyde => (2S,4S)-4-Hydroxy-2,3,4,5-tetrahydrodipicolinate. L-Aspartate 4-semialdehyde + Pyruvate <=> (2S,4S)-4-Hydroxy-2,3,4,5-tetrahydrodipicolinate + H2O (R10147, EC 4.3.3.7). Catalysed by 4-hydroxy-tetrahydrodipicolinate synthase: Asuc_0017, Asuc_1954.
Step 4: (2S,4S)-4-Hydroxy-2,3,4,5-tetrahydrodipicolinate => 2,3,4,5-Tetrahydrodipicolinate. 2,3,4,5-Tetrahydrodipicolinate + NAD+ + H2O <=> (2S,4S)-4-Hydroxy-2,3,4,5-tetrahydrodipicolinate + NADH + H+ (R04198, EC 1.17.1.8). Catalysed by 4-hydroxy-tetrahydrodipicolinate reductase: Asuc_1483. Alternatively: 2,3,4,5-Tetrahydrodipicolinate + NADP+ + H2O <=> (2S,4S)-4-Hydroxy-2,3,4,5-tetrahydrodipicolinate + NADPH + H+ (R04199, EC 1.17.1.8). Catalysed by 4-hydroxy-tetrahydrodipicolinate reductase: Asuc_1483.
Step 5: 2,3,4,5-Tetrahydrodipicolinate => N-Succinyl-2-L-amino-6-oxoheptanedioate. Succinyl-CoA + 2,3,4,5-Tetrahydrodipicolinate + H2O <=> CoA + N-Succinyl-2-L-amino-6-oxoheptanedioate (R04365, EC 2.3.1.117). Catalysed by 2,3,4,5-tetrahydropyridine-2,6-dicarboxylate N-succinyltransferase: Asuc_1388.
Step 6: N-Succinyl-2-L-amino-6-oxoheptanedioate <=> N-Succinyl-LL-2,6-diaminoheptanedioate. N-Succinyl-LL-2,6-diaminoheptanedioate + 2-Oxoglutarate <=> N-Succinyl-2-L-amino-6-oxoheptanedioate + L-Glutamate (R04475, EC 2.6.1.17). Catalysed by acetylornithine/N-succinyldiaminopimelate aminotransferase: Asuc_0913.
Step 7: N-Succinyl-LL-2,6-diaminoheptanedioate => LL-2,6-Diaminoheptanedioate. N-Succinyl-LL-2,6-diaminoheptanedioate + H2O <=> Succinate + LL-2,6-Diaminoheptanedioate (R02734, EC 3.5.1.18). Catalysed by succinyl-diaminopimelate desuccinylase: Asuc_0807.
Step 8: LL-2,6-Diaminoheptanedioate <=> meso-2,6-Diaminoheptanedioate (R02735, EC 5.1.1.7). Catalysed by diaminopimelate epimerase: Asuc_1968.
Step 9: meso-2,6-Diaminoheptanedioate => L-Lysine. meso-2,6-Diaminoheptanedioate <=> L-Lysine + CO2 (R00451, EC 4.1.1.20). Catalysed by diaminopimelate decarboxylase: Asuc_0188.

[Further reactions]
  meso-2,6-Diaminoheptanedioate => UDP-N-acetylmuramoyl-L-alanyl-gamma-D-glutamyl-meso-2,6-diaminopimelate. ATP + UDP-N-acetylmuramoyl-L-alanyl-D-glutamate + meso-2,6-Diaminoheptanedioate <=> ADP + Orthophosphate + UDP-N-acetylmuramoyl-L-alanyl-gamma-D-glutamyl-meso-2,6-diaminopimelate (R02788, EC 6.3.2.13). Catalysed by UDP-N-acetylmuramoyl-L-alanyl-D-glutamate--2,6-diaminopimelate ligase: Asuc_1937.
  UDP-N-acetylmuramoyl-L-alanyl-gamma-D-glutamyl-meso-2,6-diaminopimelate => UDP-N-acetylmuramoyl-L-alanyl-D-glutamyl-6-carboxy-L-lysyl-D-alanyl-D-alanine. ATP + UDP-N-acetylmuramoyl-L-alanyl-gamma-D-glutamyl-meso-2,6-diaminopimelate + D-Alanyl-D-alanine <=> ADP + Orthophosphate + UDP-N-acetylmuramoyl-L-alanyl-D-glutamyl-6-carboxy-L-lysyl-D-alanyl-D-alanine (R04617, EC 6.3.2.10). Catalysed by UDP-N-acetylmuramoyl-tripeptide--D-alanyl-D-alanine ligase: Asuc_1936.
  L-Homoserine <=> L-Aspartate 4-semialdehyde. L-Homoserine + NAD+ <=> L-Aspartate 4-semialdehyde + NADH + H+ (R01773, EC 1.1.1.3). Catalysed by bifunctional aspartokinase / homoserine dehydrogenase 1: Asuc_0801.
  L-Homoserine <=> L-Aspartate 4-semialdehyde. L-Homoserine + NADP+ <=> L-Aspartate 4-semialdehyde + NADPH + H+ (R01775, EC 1.1.1.3). Catalysed by bifunctional aspartokinase / homoserine dehydrogenase 1: Asuc_0801.

[Compounds on the reference map, across all species]
Acetyl-CoA; 2-Oxoglutarate; L-Lysine; L-Aspartate; L-Homoserine; 2-Oxoadipate; L-Aspartate 4-semialdehyde; N6-(L-1,3-Dicarboxypropyl)-L-lysine; LL-2,6-Diaminoheptanedioate; meso-2,6-Diaminoheptanedioate; L-2-Aminoadipate; (R)-2-Hydroxybutane-1,2,4-tricarboxylate; 4-Phospho-L-aspartate; L-2-Amino-6-oxoheptanedioate; 2,3,4,5-Tetrahydrodipicolinate; (Z)-But-1-ene-1,2,4-tricarboxylate; L-2-Aminoadipate 6-semialdehyde; N6-Acetyl-LL-2,6-diaminoheptanedioate; N-Succinyl-LL-2,6-diaminoheptanedioate; N-Succinyl-2-L-amino-6-oxoheptanedioate; UDP-N-acetylmuramoyl-L-alanyl-gamma-D-glutamyl-meso-2,6-diaminopimelate; UDP-N-acetylmuramoyl-L-alanyl-D-glutamyl-6-carboxy-L-lysyl-D-alanyl-D-alanine; alpha-Aminoadipoyl-S-acyl enzyme; N-Acetyl-L-2-amino-6-oxopimelate; L-2-Aminoadipate adenylate; Homoisocitrate; L-Pyrrolysine; LysW-gamma-L-alpha-aminoadipate; LysW-gamma-L-alpha-aminoadipyl 6-phosphate; LysW-gamma-L-alpha-aminoadipate 6-semialdehyde; LysW-gamma-L-lysine; (2S,4S)-4-Hydroxy-2,3,4,5-tetrahydrodipicolinate; (2R,3R)-3-Methylornithine; (2R,3R)-3-Methylornithinyl-N6-lysine; (2R,3R)-3-Methylglutamyl-5-semialdehyde-N6-lysine

[Modules complete in this genome]
  Lysine biosynthesis, succinyl-DAP pathway, aspartate => lysine (M00016)

[Related pathways]
  Glycolysis / Gluconeogenesis; Citrate cycle (TCA cycle); Alanine, aspartate and glutamate metabolism; Glycine, serine and threonine metabolism; Lysine degradation; Peptidoglycan biosynthesis; Pyruvate metabolism
